Organism: Carpinus fangiana
Source: MapMan bin assignment (PLAZA 5.0)

Component (1):
Cfa015158

Component (1):
Cfa020618

MapMan bin: Chromatin organisation > DNA methylation > RNA-independent DNA methylation > BRAT1-BRP1 anti-silencing regulator complex
Identifier: 12.5.2.6
Parent bin: Chromatin organisation > DNA methylation > RNA-independent DNA methylation
Child terms with annotated genes: Chromatin organisation > DNA methylation > RNA-independent DNA methylation > BRAT1-BRP1 anti-silencing regulator complex > component BRAT1 (1); Chromatin organisation > DNA methylation > RNA-independent DNA methylation > BRAT1-BRP1 anti-silencing regulator complex > component BRP1 (1)
